L-tryptophan biosynthesis in Ahrensia marina

Class: Amino-acid biosynthesis. Proteins placed by automatic annotation (unreviewed entries).

Sub-pathway: L-tryptophan from chorismate
Step 1 of 5: anthranilate synthase (EC 4.1.3.27). Genes: SU32_13340 (A0A0N0E6W6)
  chorismate + L-glutamine = anthranilate + pyruvate + L-glutamate + H(+) [RHEA:21732]
Step 2 of 5: anthranilate phosphoribosyltransferase (EC 2.4.2.18). Genes: trpD (SU32_09150, A0A0N1J6G5)
  N-(5-phospho-beta-D-ribosyl)anthranilate + diphosphate = 5-phospho-alpha-D-ribose 1-diphosphate + anthranilate [RHEA:11768]
Step 3 of 5: phosphoribosylanthranilate isomerase (EC 5.3.1.24). Genes: trpF (SU32_04875, A0A0M9GP53)
  N-(5-phospho-beta-D-ribosyl)anthranilate = 1-(2-carboxyphenylamino)-1-deoxy-D-ribulose 5-phosphate [RHEA:21540]
Step 4 of 5: indole-3-glycerol-phosphate synthase (EC 4.1.1.48). Genes: trpC (SU32_09155, A0A0N0E7R7)
  1-(2-carboxyphenylamino)-1-deoxy-D-ribulose 5-phosphate + H(+) = (1S,2R)-1-C-(indol-3-yl)glycerol 3-phosphate + CO2 + H2O [RHEA:23476]
Step 5 of 5: tryptophan synthase (EC 4.2.1.20). Genes: trpB (SU32_04880, A0A0M9GNK2), trpA (SU32_04885, A0A0N0VMA0)
  (1S,2R)-1-C-(indol-3-yl)glycerol 3-phosphate + L-serine = D-glyceraldehyde 3-phosphate + L-tryptophan + H2O [RHEA:10532]
